Pathway: Mismatch repair - Apis dorsata (giant honeybee)
KEGG pathway adr03430
Organism: Apis dorsata (giant honeybee) (Eukaryotes > Animals > Insects > Hymenoptera)
Derived from the reference map by orthology, which does not show that the pathway is active here.
Only part of this genome's gene assignments is listed here.
Class: Genetic Information Processing > Replication and repair

Genes
- DNApol-delta (102681813): DNA polymerase delta subunit 1 [K02327; EC 2.7.7.7]
- mtSSB (102670583): single-strand DNA-binding protein [K03111]
- 102673627: DNA polymerase delta subunit 3 [K03504]
- PCNA (102673487): proliferating cell nuclear antigen [K04802]
- RpA-70 (102676066): replication factor A1 [K07466]
- Mlh1 (102674089): DNA mismatch repair protein MLH1 [K08734]
- spel1 (102681856): DNA mismatch repair protein MSH2 [K08735]
- Msh6 (102672154): DNA mismatch repair protein MSH6 [K08737]
- 102676744: replication factor A3 [K10740]
- DNAlig1 (102670604): DNA ligase 1 [K10747; EC 6.5.1.1, 6.5.1.6, 6.5.1.7]
- Gnf1 (102673880): replication factor C subunit 1 [K10754]
- RfC4 (102679212): replication factor C subunit 2 [K10755]
- Pms2 (102679761): DNA mismatch repair protein PMS2 [K10858]
